Fatty acid biosynthesis in Constantimarinum furrinae

Class: Lipid metabolism. Proteins placed by automatic annotation (unreviewed entries).

Member: beta-ketoacyl-[acyl-carrier-protein] synthase III (EC 2.3.1.180). Genes: fabH (ALE3EI_0958, A0A7G8PT67), fabH (ALE3EI_1738, A0A7G8PVC3)
  malonyl-[ACP] + acetyl-CoA + H(+) = 3-oxobutanoyl-[ACP] + CO2 + CoA [RHEA:12080]
Member: 3-oxoacyl-[acyl-carrier-protein] reductase (EC 1.1.1.100). Genes: ALE3EI_2145 (A0A7G8PWH4)
  a (3R)-hydroxyacyl-[ACP] + NADP(+) = a 3-oxoacyl-[ACP] + NADPH + H(+) [RHEA:17397]
Member: beta-ketoacyl-[acyl-carrier-protein] synthase I (EC 2.3.1.41); beta-ketoacyl-[acyl-carrier-protein] synthase II (EC 2.3.1.179). Genes: ALE3EI_1002 (A0A7G8PTA9)
  a fatty acyl-[ACP] + malonyl-[ACP] + H(+) = a 3-oxoacyl-[ACP] + holo-[ACP] + CO2 [RHEA:22836]
  (9Z)-hexadecenoyl-[ACP] + malonyl-[ACP] + H(+) = 3-oxo-(11Z)-octadecenoyl-[ACP] + holo-[ACP] + CO2 [RHEA:55040]
Other members. Genes: ALE3EI_0959 (A0A7G8PT68), acpP (ALE3EI_1001, A0A7G8PTA8)
